# Non-homologous end-joining - Leguminivora glycinivorella (soybean pod borer)
KEGG pathway lgly03450
Organism: Leguminivora glycinivorella (soybean pod borer) (Eukaryotes > Animals > Insects > Lepidoptera)
The steps and any description are KEGG's general ones. This genome's genes are matched to them by orthology.
Class: Genetic Information Processing > Replication and repair

Nonhomologous end joining (NHEJ) eliminates DNA double-strand breaks (DSBs) by direct ligation. NHEJ involves binding of the KU heterodimer to double-stranded DNA ends, recruitment of DNA-PKcs (MRX complex in yeast), processing of ends, and recruitment of the DNA ligase IV (LIG4)-XRCC4 complex, which brings about ligation. A recent study shows that bacteria accomplish NHEJ using just two proteins (Ku and DNA ligase), whereas eukaryotes require many factors. NHEJ repairs DSBs at all stages of the cell cycle, bringing about the ligation of two DNA DSBs without the need for sequence homology, and so is error-prone.

## Genes
Irbp (125234584): ATP-dependent DNA helicase 2 subunit 1 [K10884]
125231473: LOW QUALITY PROTEIN: X-ray repair cross-complementing protein 5-like [K10885]
125239328: protein artemis-like isoform X1 [K10887; EC 3.1.-.-]
125230252: DNA repair protein RAD50-like [K10866; EC 3.6.-.-]
rad50 (125230279): DNA repair protein RAD50-like [K10866; EC 3.6.-.-]
mre11 (125228624): double-strand break repair protein MRE11 [K10865]
Fen1 (125237925): flap endonuclease 1 [K04799; EC 3.1.-.-]
